# Benzoate degradation - Virgibacillus natechei
KEGG pathway vnt00362
Organism: Virgibacillus natechei (Prokaryotes > Bacteria > Bacilli > Virgibacillus)
Genes are placed on KEGG's reference pathway by orthology. The organism may not use every step.
Only part of this genome's gene assignments is listed here.
Class: Metabolism > Xenobiotics biodegradation and metabolism

Reactions:
  Catechol => 2-Hydroxymuconate semialdehyde. Catechol + Oxygen <=> 2-Hydroxymuconate semialdehyde (R00816, EC 1.13.11.2). Catalysed by catechol 2,3-dioxygenase: OLD84_02810.
  4-Hydroxy-2-oxopentanoate => Acetaldehyde + Pyruvate. Acetaldehyde + Pyruvate <=> 4-Hydroxy-2-oxopentanoate (R00750, EC 4.1.3.39). Catalysed by 4-hydroxy 2-oxovalerate aldolase: dmpG (OLD84_14180).
  Acetaldehyde <=> Acetyl-CoA. Acetaldehyde + CoA + NAD+ <=> Acetyl-CoA + NADH + H+ (R00228, EC 1.2.1.10). Catalysed by acetaldehyde/propanal dehydrogenase: OLD84_14185.
  2-Hydroxymuconate semialdehyde => 2-Hydroxymuconate. 2-Hydroxymuconate semialdehyde + NAD+ + H2O <=> 2-Hydroxymuconate + NADH + H+ (R02762, EC 1.2.1.85). Catalysed by aminomuconate-semialdehyde/2-hydroxymuconate-6-semialdehyde dehydrogenase: OLD84_14535, OLD84_14660.
  2-Hydroxymuconate <=> gamma-Oxalocrotonate (R03966, EC 5.3.2.6). Catalysed by 4-oxalocrotonate tautomerase: OLD84_14520, OLD84_14645.
  gamma-Oxalocrotonate => 2-Hydroxy-2,4-pentadienoate. gamma-Oxalocrotonate <=> 2-Hydroxy-2,4-pentadienoate + CO2 (R02602, EC 4.1.1.77). Catalysed by 2-oxo-3-hexenedioate decarboxylase: OLD84_14650.
  3-Oxoadipyl-CoA => Succinyl-CoA + Acetyl-CoA. Succinyl-CoA + Acetyl-CoA <=> CoA + 3-Oxoadipyl-CoA (R00829, EC 2.3.1.16). Catalysed by acetyl-CoA acyltransferase: OLD84_12685.
  3-Oxopimeloyl-CoA => Glutaryl-CoA. 3-Oxopimeloyl-CoA + CoA <=> Glutaryl-CoA + Acetyl-CoA (R05586, EC 2.3.1.16). Catalysed by acetyl-CoA acyltransferase: OLD84_12685.
  (S)-3-Hydroxybutanoyl-CoA => Acetoacetyl-CoA. (S)-3-Hydroxybutanoyl-CoA + NADP+ <=> Acetoacetyl-CoA + NADPH + H+ (R01976, EC 1.1.1.157). Catalysed by 3-hydroxybutyryl-CoA dehydrogenase: OLD84_17325.
  Acetoacetyl-CoA => Acetyl-CoA. 2 Acetyl-CoA <=> CoA + Acetoacetyl-CoA (R00238, EC 2.3.1.16, 2.3.1.9). Catalysed by acetyl-CoA C-acetyltransferase: OLD84_14310, OLD84_17330; acetyl-CoA acyltransferase: OLD84_12685.
  3-Sulfocatechol => 2-Hydroxymuconate. 3-Sulfocatechol + Oxygen + H2O <=> 2-Hydroxymuconate + Sulfite (R07795, EC 1.13.11.2). Catalysed by catechol 2,3-dioxygenase: OLD84_02810.
